A KEGG organism pathway
Organism: Colwellia sp. PAMC 21821 (Prokaryotes > Bacteria > other Gammaproteobacteria > Colwellia)
The steps and any description are KEGG's general ones. This genome's genes are matched to them by orthology.

Reactions
Benzoyl phosphate => Benzoate. Benzoyl phosphate + H2O <=> Benzoate + Orthophosphate (R01421, EC 3.6.1.7). Catalysed by acylphosphatase: A3Q33_15250.
Phenol => 4-Hydroxybenzoate. 4-Hydroxybenzoate <=> Phenol + CO2 (R01238, EC 4.1.1.61). Catalysed by flavin prenyltransferase: A3Q33_06920.
Crotonoyl-CoA => (S)-3-Hydroxybutanoyl-CoA. (S)-3-Hydroxybutanoyl-CoA <=> Crotonoyl-CoA + H2O (R03026, EC 4.2.1.17). Catalysed by enoyl-CoA hydratase: A3Q33_04025, A3Q33_18785.
Benzamide => Benzoate. Benzamide + H2O <=> Benzoate + Ammonia (R05590, EC 3.5.1.4). Catalysed by amidase: A3Q33_05160, A3Q33_18635.

Name of this pathway: Aminobenzoate degradation - Colwellia sp. PAMC 21821
KEGG pathway colw00627
Class: Metabolism > Xenobiotics biodegradation and metabolism
